# Vesicle trafficking > ER export trafficking > Coat protein II (COPII) coatomer machinery > coat protein recruiting > small GTPase (Sar1)

Organism: Eucalyptus grandis
Source: MapMan bin assignment (PLAZA 5.0)

Genes assigned to this bin (31):
- LOC104450140 (GTP-binding protein SAR1A)
- LOC104452002 (GTP-binding protein SAR1A)
- LOC104456708 (GTP-binding protein SAR1A)
- Eucgr.A00344
- Eucgr.L02069
- LOC104430277 (GTP-binding protein SAR1A)
- LOC104415226 (GTP-binding protein SAR1A)
- Eucgr.A00345
- Eucgr.A00207
- Eucgr.A00206
- Eucgr.A00334
- Eucgr.A00336
- Eucgr.A00338
- Eucgr.A00209
- LOC104452134 (GTP-binding protein SAR1B)
- Eucgr.L02066
- Eucgr.A00339
- LOC104451348 (GTP-binding protein SAR1A)
- LOC104441759 (GTP-binding protein SAR1A)
- Eucgr.A00341
- Eucgr.A00325
- Eucgr.L02065
- LOC104426816 (GTP-binding protein SAR1A)
- LOC104441935 (GTP-binding protein SAR1A)
- Eucgr.A00323
- Eucgr.A00342
- LOC104449793 (GTP-binding protein SAR1A)
- Eucgr.A00343
- Eucgr.A00332
- LOC104449392 (GTP-binding protein SAR1A)
- LOC104452029 (GTP-binding protein SAR1A)

Identifier: 22.1.1.2.1
Parent bin: Vesicle trafficking > ER export trafficking > Coat protein II (COPII) coatomer machinery > coat protein recruiting
